Fatty acid biosynthesis in unclassified Clostridiales 1 (metagenomic species pangenome msp_1146)
Subsystem of Gut microbiome atlas model msp_1146, a genome-scale metabolic model of unclassified Clostridiales 1 (metagenomic species pangenome msp_1146). It holds 10 reactions.
The model file names no subsystems; reactions are grouped by the subsystem or pathway that their identifiers have in BiGG, VMH, KEGG or MetaCyc, so a group may be only a fragment of its pathway.

- ATP + Acetyl-CoA + H2CO3 <=> ADP + Phosphate + H+ + Malonyl-CoA in the cytosol. Acetyl-CoA:carbon-dioxide ligase (ADP-forming) (EC 6.4.1.2), no gene assigned.
- ATP + CoA + H+ + Palmitate => PPi + AMP + Palmitoyl-CoA in the cytosol. Palmitate:CoA ligase (AMP-forming) (EC 6.2.1.3), no gene assigned.
- NADPH + H+ + 3-oxohexadecanoyl-acp => NADP + R-3-hydroxypalmitoyl-acyl-carrierprotein- in the cytosol. (3R)-3-Hydroxypalmitoyl-[acyl-carrier-protein]:NADP+ oxidoreductase (EC 1.1.1.100, 2.3.1.85, 2.3.1.86), no gene assigned.
- NADPH + H+ + 3-Oxohexanoyl-[acp] => NADP + D-3-Hydroxyhexanoyl-[acp] in the cytosol. (3R)-3-Hydroxyhexanoyl-[acyl-carrier-protein]:NADP+ oxidoreductase (EC 1.1.1.100, 2.3.1.85, 2.3.1.86), no gene assigned.
- NADPH + H+ + 3-oxodecanoyl-acp => NADP + (R)-3-Hydroxydecanoyl-[acyl-carrier protein] in the cytosol. (3R)-3-Hydroxydecanoyl-[acyl-carrier-protein]:NADP+ oxidoreductase (EC 1.1.1.100, 2.3.1.85, 2.3.1.86), no gene assigned.
- NADP + (R)-3-Hydroxybutanoyl-[acyl-carrier protein] <=> NADPH + H+ + Acetoacetyl-ACP in the cytosol. (3R)-3-Hydroxybutanoyl-[acyl-carrier protein]:NADP+ oxidoreductase (EC 1.1.1.100, 2.3.1.85, 2.3.1.86), no gene assigned.
- NADPH + H+ + 3-oxododecanoyl-acp => NADP + D-3-Hydroxydodecanoyl-[acp] in the cytosol. (3R)-3-Hydroxydodecanoyl-[acyl-carrier-protein]:NADP+ oxidoreductase (EC 1.1.1.100, 2.3.1.85, 2.3.1.86), no gene assigned.
- NADPH + H+ + 3-oxooctanoyl-acp => NADP + (R)-3-Hydroxyoctanoyl-[acyl-carrier protein] in the cytosol. (3R)-3-Hydroxyoctanoyl-[acyl-carrier-protein]:NADP+ oxidoreductase (EC 1.1.1.100, 2.3.1.85, 2.3.1.86), no gene assigned.
- NADPH + H+ + 3-oxotetradecanoyl-acp => NADP + HMA in the cytosol. (3R)-3-Hydroxytetradecanoyl-[acyl-carrier-protein]:NADP+ (EC 1.1.1.100, 2.3.1.85, 2.3.1.86), no gene assigned.
- NADPH + H+ + 3-Oxostearoyl-[acp] => NADP + 3-Hydroxystearoyl-[acp] in the cytosol. 3oxoacyl-acp reductase (c18:0) (EC 1.1.1.100), no gene assigned.